Microglia pathogen phagocytosis pathway
Organism: Mus musculus. WikiPathways WP3937.
This pathway was inferred from Mus musculus pathway "Microglia Pathogen Phagocytosis Pathway", WP3626 revision 87399, with a 94.0% conversion rate.
Classified as: innate immune response pathway; microglial cell; Alzheimer's disease pathway

Pathogens are recognized by complement C1q or immunoglobulin (IgG) that bind to microglia complement receptors (e.g., ITGAM/ITGB2) or Fc-receptors (e.g., FCGR1) that signal via the immunoreceptor tyrosine-based activation motif (ITAM)-containing adaptor molecules TYROBP or FCER1G, respectively. Alternatively, pathogens are directly recognized by classical innate immune receptors (e.g., TREM2) that require the interaction with TYROBP for further signaling.

Proteins on this pathway have targeted assays available via the CPTAC Assay Portal.

Interactions:
- (C1qa, C1qb, C1qc) leads to Pathogen (dashed line)
- Pathogen leads to (Trem1, Trem2, TREM3) (dashed line)
- Pathogen leads to (Itgam, Itgb2l) (dashed line)
- Pathogen leads to Fcgr1 (dashed line)
- IgG leads to Pathogen (dashed line)
- (Plcg2 {P}, Lat, Vav1, Vav2, Vav3) leads to (Rac1, Rac2, Rac3) (inhibited by Ptpn6)
- (Rac1, Rac2, Rac3) leads to (Ncf1 {P}, Ncf4, Ncf2, Rac1, Rac2, Rac3, Cybb, Cyba)
- (Rac1, Rac2, Rac3) leads to Nckap1l
- (Ncf1 {P}, Ncf4, Ncf2, Rac1, Rac2, Rac3, Cybb, Cyba) is converted to Oxygen
- Oxygen inhibits Pathogen (dashed line)
- Nckap1l leads to Arpc1b
- Arpc1b leads to Actin reorganization
- Actin reorganization leads to Phagocytosis migration
- Lyn leads to (Tyrobp {P}, Fcer1g {P})
- Lyn leads to Siglece {P}
- Hck leads to (Tyrobp {P}, Fcer1g {P})
- Hck leads to Siglece {P}
- Ptpn6 inhibits Syk (dashed line)
- Syk leads to Plcg2 {P}
- Syk leads to Pik3 {P}
- Plcg2 {P} leads to PIP2
- PIP2 is converted to PIP3 (stimulated by Pik3 {P} (itself inhibited by Ptpn6))
- Pik3 {P} leads to Ncf1
- Cybb is converted to (Ncf1 {P}, Ncf4, Ncf2, Rac1, Rac2, Rac3, Cybb, Cyba)
- (Ncf4, Ncf2, Ncf1) is converted to (Ncf1 {P}, Ncf4, Ncf2, Rac1, Rac2, Rac3, Cybb, Cyba)

Also drawn, without a connecting line: Pik3 (Pik3r1, Pik3cg, Pik3ca, Pik3cd, Pik3cb, Pik3r2, Pik3c3, Pik3c2a, Pik3r6, Pik3r3)

Genes and proteins (41): Hck, C1qa, Tyrobp, Syk, Pik3r1, Siglece, Trem1, Fcer1g, Fcgr1, Itgam, Trem2, Trem3, Itgb2l, Lyn, Ptpn6, Plcg2, Lat, Rac1, Rac2, Rac3, Vav1, Vav2, Vav3, Nckap1l, Arpc1b, Ncf4, Ncf2, Ncf1, Cybb, Cyba, C1qb, C1qc, Pik3cg, Pik3ca, Pik3cd, Pik3cb, Pik3r2, Pik3c3, Pik3c2a, Pik3r6, Pik3r3

Metabolites: Oxygen (HMDB0001377), PIP2 (Wikidata Q27088398), PIP3 (HMDB0004249)

Diagram labels: Oxidative burst; Vesicle; Microglia
Notes on components:
- Siglece {P}: Siglece interacts with Ptpn6 according to BioGRID
References:
- Zhang B et al. (2013) Integrated systems approach identifies genetic nodes and networks in late-onset Alzheimer's disease. Cell. PMID 23622250